# Nucleotide metabolism > pyrimidines > de novo biosynthesis > carbamoyl phosphate synthetase heterodimer > small subunit

Organism: Zoysia japonica ssp. nagirizaki
Source: MapMan bin assignment (PLAZA 5.0)

Genes assigned to this bin (2):
- Zjn_sc00007.1.g07260.1.am.mkhc
- Zjn_sc00022.1.g03770.1.sm.mkhc

Identifier: 6.2.1.1.2
Parent bin: Nucleotide metabolism > pyrimidines > de novo biosynthesis > carbamoyl phosphate synthetase heterodimer
